Organism: Ricinus communis
Source: PlantRegMap
Method: promoter scan with the factor's binding motif, no further support

Genes with the motif in their promoter (403):
29812.t000012, 29827.t000094, 28961.t000002, 28859.t000011, 30076.t000022, 29780.t000001, 29736.t000077, 29726.t000234, 40271.t000001, 27579.t000003, 29713.t000001, 27798.t000002, 29900.t000052, 47961.t000001, 29613.t000020, 31179.t000002, 29927.t000037, 29638.t000031, 29904.t000081, 29660.t000025, 29706.t000023, 29693.t000087, 29738.t000010, 30128.t000275, 29854.t000007,
30170.t000342, 30060.t000023, 28166.t000025, 30120.t000009, 29683.t000014, 28226.t000047, 29907.t000032, 29955.t000016, 29589.t000046, 30076.t000173, 33486.t000001, 29900.t000086, 30174.t000300, 27446.t000025, 29050.t000002, 29947.t000001, 29823.t000003, 28563.t000001, 29957.t000020, 30152.t000068, 27580.t000002, 28543.t000008, 30128.t000233, 29794.t000166, 29883.t000098,
30072.t000053, 29728.t000044, 29600.t000014, 28657.t000010, 29969.t000002, 29908.t000187, 29647.t000097, 30154.t000028, 29333.t000048, 30162.t000012, 27893.t000003, 30131.t000351, 29957.t000022, 32496.t000003, 57337.t00001, 28287.t000001, 29822.t000026, 29080.t000005, 29576.t000008, 29212.t000002, 29747.t000046, 29693.t000066, 30055.t000093, 29726.t000083, 29835.t000020,
30055.t000027, 29983.t000006, 29790.t000026, 29050.t000003, 27472.t000012, 30179.t000015, 30213.t000012, 28966.t000006, 29864.t000066, 28610.t000003, 29726.t000232, 29820.t000019, 30156.t000043, 54814.t000001, 30170.t000138, 29748.t000002, 28092.t000004, 30170.t000598, 29838.t000094, 29842.t000121, 30147.t000661, 29799.t000029, 29986.t000086, 29863.t000036, 43215.t000001,
58916.t000001, 29929.t000247, 29751.t000104, 29801.t000099, 41490.t000001, 29805.t000069, 29900.t000005, 58916.t000002, 29648.t000061, 30148.t000063, 29917.t000014, 28655.t000001, 29692.t000010, 29010.t000003, 29822.t000001, 29026.t000002, 29888.t000011, 28320.t000029, 32149.t000001, 29656.t000002, 30146.t000039, 30074.t000075, 28822.t000003, 30190.t000546, 29981.t000013,
29820.t000038, 29933.t000075, 29842.t000064, 29739.t000063, 27637.t000011, 30169.t000102, 30170.t000386, 28076.t000014, 29841.t000099, 30162.t000041, 35174.t000001, 27940.t000010, 29986.t000071, 30048.t000007, 30147.t000348, 29739.t000150, 30169.t000246, 29591.t000004, 28421.t000004, 29742.t000020, 30221.t000038, 30156.t000054, 29908.t000309, 28224.t000004, 29729.t000025,
33505.t000002, 30128.t000015, 29980.t000005, 29889.t000105, 30128.t000348, 30136.t000001, 30174.t000153, 29844.t000044, 29636.t000022, 29848.t000185, 29688.t000007, 29989.t000027, 29799.t000024, 29769.t000015, 30059.t000007, 29586.t000032, 29693.t000076, 56937.t000001, 27894.t000006, 30075.t000035, 29682.t000031, 30099.t000017, 30131.t000007, 30143.t000035, 28617.t000006,
30128.t000288, 30128.t000028, 29681.t000013, 28098.t000005, 30204.t000017, 51293.t000001, 29993.t000007, 50557.t000001, 29844.t000030, 30128.t000507, 29739.t000162, 28297.t000002, 29333.t000017, 28961.t000003, 30026.t000065, 28583.t000002, 28859.t000017, 30073.t000029, 30174.t000141, 30190.t000096, 30156.t000056, 29881.t000007, 29916.t000014, 29693.t000070, 29794.t000026,
30190.t000057, 29623.t000001, 30146.t000038, 28761.t000002, 29727.t000013, 29044.t000003, 29968.t000004, 30226.t000072, 27894.t000033, 27966.t000002, 30204.t000009, 29633.t000050, 29640.t000022, 29690.t000011, 29841.t000048, 30138.t000247, 29646.t000002, 29382.t000004, 30174.t000436, 30089.t000014, 44030.t000001, 30060.t000031, 29841.t000009, 30076.t000241, 29725.t000002,
30063.t000050, 30086.t000004, 30051.t000003, 46183.t000001, 29974.t000016, 29026.t000001, 28345.t000002, 28909.t000003, 30131.t000242, 29904.t000082, 29701.t000006, 28408.t000001, 27717.t000004, 29691.t000008, 29726.t000112, 29722.t000001, 30146.t000178, 30147.t000153, 29863.t000024, 29168.t000016, 54814.t000002, 29770.t000011, 45391.t000001, 30079.t000014, 29646.t000051,
30128.t000125, 29948.t000025, 29842.t000001, 41759.t000001, 29889.t000002, 30131.t000405, 29929.t000151, 56983.t000002, 28582.t000019, 29968.t000026, 29888.t000008, 29974.t000012, 29623.t000002, 29780.t000081, 28649.t000007, 29983.t000082, 47961.t000002, 30190.t000023, 29816.t000032, 30146.t000132, 36421.t000001, 28589.t000002, 27742.t000010, 29676.t000011, 29851.t000095,
30190.t000286, 30147.t000087, 30146.t000007, 56800.t000001, 29986.t000088, 30174.t000231, 30131.t000401, 30199.t000003, 29756.t000024, 29908.t000005, 30128.t000445, 32496.t000002, 28166.t000056, 29625.t000048, 29739.t000071, 30111.t000017, 56427.t000001, 29848.t000233, 30014.t000011, 30131.t000403, 30147.t000154, 29633.t000004, 30123.t000001, 30209.t000003, 29813.t000004,
30042.t000009, 30147.t000139, 29791.t000005, 29801.t000013, 30184.t000013, 30170.t000113, 30008.t000014, 29647.t000076, 29804.t000021, 29726.t000022, 58827.t000001, 27879.t000001, 27568.t000014, 29726.t000023, 33623.t000002, 28597.t000006, 30183.t000040, 30076.t000242, 27504.t000033, 30091.t000003, 29904.t000006, 29726.t000108, 33583.t000001, 30131.t000404, 30170.t000460,
29993.t000032, 29848.t000150, 29628.t000025, 36417.t000001, 28226.t000012, 31179.t000003, 30146.t000103, 29584.t000015, 30115.t000008, 29333.t000045, 29747.t000061, 29908.t000027, 30128.t000319, 30018.t000004, 30072.t000005, 27894.t000003, 28962.t000023, 29948.t000010, 30189.t000002, 29878.t000010, 33554.t000002, 29805.t000070, 28035.t000003, 30198.t000022, 28226.t000046,
29598.t000003, 34069.t000001, 35794.t000001, 30170.t000369, 30045.t000002, 30190.t000333, 29827.t000093, 30169.t000389, 31580.t000001, 30109.t000002, 29669.t000012, 30018.t000002, 30068.t000120, 30128.t000260, 43328.t000001, 29762.t000024, 27715.t000006, 29010.t000002, 37251.t000001, 29807.t000026, 58868.t000001, 29706.t000056, 30138.t000063, 48769.t000001, 30204.t000011,
29992.t000016, 29980.t000008, 30146.t000035, 29589.t000027, 29815.t000013, 29841.t000145, 30091.t000006, 30190.t000514, 29889.t000181, 29970.t000038, 29794.t000019, 34937.t000001, 29908.t000201, 29983.t000113, 31968.t000001, 30098.t000013, 29763.t000008, 30106.t000023, 29728.t000047, 29755.t000007, 29692.t000030, 30147.t000561, 29844.t000107, 30170.t000567, 30169.t000104,
53882.t000001, 29648.t000103, 42772.t000001

Regulon: 30068.t000017 targets
